Organism: Mus musculus (translated from human by orthology)
Evidence: text mining, prediction, high-throughput screens or automatic expansion of pathway diagrams; not curated as such by hand

Text-mined or predicted regulation:
- Transcription factors without a cited paper, each regulates transcription of [this gene product]: Cebpa, Ctcf, Fos, Foxa1, Prdm14, Runx1, Stat1 [PAZAR, DoRothEA confidence D]; Prdm1 [HOCOMOCO, JASPAR, ReMap, DoRothEA confidence C]

Target: Crispld1
Identifier: Q8CGD2
Protein name: Cysteine-rich secretory protein LCCL domain-containing 1